Lipoate biosynthesis in Natranaerofaba carboxydovora ANCO1

Genome GCF_022539405.1 (Clostridia); 1 of 3 orthologous groups present.

- LplA, Lipoate-protein ligase A (COG0095; EC 6.3.1.20): ACONDI_RS07720 (WP_241080889.1, 271 aa), ACONDI_RS09465 (WP_241078297.1, 287 aa)
Not found in this genome: LipA (COG0320), LipB (COG0321)
